Streptomycin biosynthesis - Mariniflexile litorale
KEGG pathway mlil00521
Organism: Mariniflexile litorale (Prokaryotes > Bacteria > Bacteroidota > Mariniflexile)
Genes are placed on KEGG's reference pathway by orthology. The organism may not use every step.
Only part of this genome's gene assignments is listed here.
Class: Metabolism > Biosynthesis of other secondary metabolites

Streptomycin is an aminocyclitol-aminoglycoside antibiotic produced by Streptomyces griseus. Streptomycin consists of aminocyclitol (streptidine), 6-deoxyhexose (streptose), and N-methyl-L-glucosamine moieties, which are formed by independent biosynthetic pathways. All of the moieties are derived from D-glucose. The streptidine moiety is synthesized via myo-inositol, which is then oxidized at C-1 and transaminated to give scyllo-inosamine. After phosphorylation, the compound is transamidinated by arginine. The same procedure is repeated at the C-3 position. The streptose moiety is made from D-glucose via a dTDP-glucose pathway. The exact biosynthetic route for the N-methyl-L-glucosamine moiety is unknown, though the biosynthetic gene cluster have been proposed.

## dTDP-L-Rha biosynthesis, Glc-1P => dTDP-L-Rha (module M00793, complete in this genome)
1) D-Glucose 1-phosphate => dTDP-glucose. dTTP + D-Glucose 1-phosphate <=> Diphosphate + dTDP-glucose (R02328, EC 2.7.7.24). Catalysed by glucose-1-phosphate thymidylyltransferase: QLS71_006640, rfbA (QLS71_006895), rfbA (QLS71_016770).
2) dTDP-glucose => dTDP-4-oxo-6-deoxy-D-glucose. dTDP-glucose <=> dTDP-4-oxo-6-deoxy-D-glucose + H2O (R06513, EC 4.2.1.46). Catalysed by dTDP-glucose 4,6-dehydratase: QLS71_006775, rfbB (QLS71_006900), rfbB (QLS71_016760).
3) dTDP-4-oxo-6-deoxy-D-glucose <=> dTDP-4-dehydro-beta-L-rhamnose (R06514, EC 5.1.3.13). Catalysed by dTDP-4-dehydrorhamnose 3,5-epimerase: rfbC (QLS71_006890).
4) dTDP-4-dehydro-beta-L-rhamnose => dTDP-L-rhamnose. dTDP-L-rhamnose + NADP+ <=> dTDP-4-dehydro-beta-L-rhamnose + NADPH + H+ (R02777, EC 1.1.1.133). Catalysed by dTDP-4-dehydrorhamnose reductase: rfbD (QLS71_006885).

## Further reactions
  D-Glucose 1-phosphate <=> D-Glucose 6-phosphate (R08639, EC 5.4.2.2). Catalysed by phosphoglucomutase: QLS71_002055.

## Modules complete in this genome
  dTDP-L-Rha biosynthesis, Glc-1P => dTDP-L-Rha (M00793)
